L-arginine degradation via AST pathway in Phenylobacterium haematophilum

Class: Amino-acid degradation. Proteins placed by automatic annotation (unreviewed entries).

Sub-pathway: L-glutamate and succinate from L-arginine
Step 2 of 5: N-succinylarginine dihydrolase (EC 3.5.3.23). Genes: astB (GGQ61_004299, A0A840A7Y1)
  N(2)-succinyl-L-arginine + 2 H2O + 2 H(+) = N(2)-succinyl-L-ornithine + 2 NH4(+) + CO2 [RHEA:19533]
